Path2Models BMID000000142552: Glutathione metabolism
Organism: Verticillium albo-atrum (strain VaMs.102 / ATCC MYA-4576 / FGSC 10136)
22 reactions and 26 genes.
The model assigns no subsystems; reactions are grouped by the KEGG pathway of their KEGG reaction, so a group may be only a fragment of its pathway. Arrows are two-way because the pipeline did not curate directions.

reaction | equation | compartment | EC | gene rule | PMID
D-glucose-6-phosphate:NADP+ 1-oxidoreductase | H(+) + 6-O-phosphono-D-glucono-1,5-lactone + NADPH <-> NADP(+) + beta-D-glucose 6-phosphate(2-) | intracellular | 1.1.1.49 | VDBG_04947 | -
6-phospho-D-gluconate:NADP+ 2-oxidoreductase (decarboxylating) | CO(2) + D-ribulose 5-phosphate(2-) + NADPH <-> 6-phosphonatooxy-D-gluconate + NADP(+) | intracellular | 1.1.1.-, 1.1.1.44 | VDBG_04873 | -
Isocitrate:NADP+ oxidoreductase (decarboxylating) | CO(2) + 2-oxoglutarate + NADPH <-> NADP(+) + isocitrate(3-) | intracellular | 1.1.1.42 | VDBG_00491 or VDBG_00840 or VDBG_02401 | -
glutathione:NADP+ oxidoreductase | H(+) + glutathione disulfide(2-) + NADPH <-> NADP(+) + 2 glutathione | intracellular | 1.6.4.2, 1.8.1.7 | VDBG_05583 | -
glutathione:hydrogen-peroxide oxidoreductase | hydrogen peroxide + 2 glutathione <-> glutathione disulfide(2-) + 2 H2O | intracellular | 1.11.1.9 | VDBG_00214 | -
gamma-L-glutamyl-L-cysteine:glycine ligase (ADP-forming) | H(+) + glutathione + ADP + phosphate <-> glycine + ATP + L-gamma-glutamyl-L-cysteinate(1-) | intracellular | 6.3.2.3 | VDBG_08679 | -
L-glutamate:L-cysteine gamma-ligase (ADP-forming) | H(+) + L-gamma-glutamyl-L-cysteinate(1-) + ADP + phosphate <-> ATP + L-cysteine zwitterion + L-glutamate | intracellular | 6.3.2.2 | VDBG_00263 or VDBG_00528 | -
L-cysteinylglycine dipeptidase | H2O + L-cysteinylglycine <-> glycine + L-cysteine zwitterion | intracellular | 3.4.11.1, 3.4.11.2, 3.4.11.23, 3.4.13.-, 3.4.13.18, 3.4.13.3 | VDBG_00414 | -
R04951 | H2O + R-S-Cysteinylglycine <-> S-alkyl-L-cysteine + glycine | intracellular | 3.4.11.1, 3.4.11.2, 3.4.11.23, 3.4.13.- | VDBG_00414 | -
(5-Glutamyl)-peptide:amino-acid 5-glutamyltransferase | H2O + R-S-Glutathione <-> H(+) + R-S-Cysteinylglycine + L-glutamate | intracellular | 2.3.2.2 | VDBG_02110 or VDBG_05559 or VDBG_07889 | -
glutathione gamma-glutamylaminopeptidase | H2O + glutathione <-> L-cysteinylglycine + L-glutamate | intracellular | 2.3.2.2, 3.4.11.4, 3.4.19.13 | VDBG_02110 or VDBG_05559 or VDBG_07889 | -
glutathione:L-amino-acid 5-glutamyltransferase | H(+) + an L-amino acid + glutathione <-> 5-L-glutamyl amino acid + L-cysteinylglycine | intracellular | 2.3.2.2 | VDBG_02110 or VDBG_05559 or VDBG_07889 | -
5-oxo-L-proline amidohydrolase (ATP-hydrolysing) | 2 H2O + ATP + 5-oxo-L-prolinate <-> H(+) + ADP + L-glutamate + phosphate | intracellular | 3.5.2.9 | VDBG_00567 or VDBG_00719 | -
RX:glutathione R-transferase | hexyl group + R-S-Glutathione <-> glutathione + RX | intracellular | 2.5.1.18 | VDBG_02813 or VDBG_04399 or VDBG_05736 or VDBG_05738 or VDBG_07664 or VDBG_09416 | -
trypanathione:NADP+ oxidoreductase | H(+) + trypanothione disulfide(1+) + NADPH <-> trypanothione(1+) + NADP(+) | intracellular | 1.8.1.12 | VDBG_01511 or VDBG_06996 | -
2'-deoxyribonucleoside-diphosphate:trypanothione-disulfide 2'-oxidoreductase | H2O + 2'-deoxyribonucleoside diphosphate + trypanothione disulfide(1+) <-> trypanothione(1+) + ribonucleoside diphosphate | intracellular | 1.17.4.1 | VDBG_01511 or VDBG_06996 | -
trypanothione:hydroperoxide oxidoreductase | H2O + trypanothione disulfide(1+) + a primary alcohol <-> trypanothione(1+) + alkyl hydroperoxide | intracellular | 1.11.1.15 | VDBG_01511 or VDBG_06996 | -
2'-deoxyribonucleoside-diphosphate:tryparedoxin-disulfide 2'-oxidoreductase | H2O + 2'-deoxyribonucleoside diphosphate + Tryparedoxin disulfide <-> ribonucleoside diphosphate + Tryparedoxin | intracellular | 1.17.4.1 | VDBG_01511 or VDBG_06996 | -
L-ornithine carboxy-lyase (putrescine-forming) | H(+) + L-ornithinium(1+) <-> putrescine + CO(2) | intracellular | 4.1.1.17 | VDBG_04040 | -
S-adenosylmethioninamine:putrescine 3-aminopropyltransferase | H(+) + spermidine(3+) + 5'-S-methyl-5'-thioadenosine <-> putrescine + S-adenosylmethioninaminium | intracellular | 2.5.1.16 | VDBG_00523 | -
S-adenosylmethioninamine:spermidine 3-aminopropyltransferase | H(+) + 5'-S-methyl-5'-thioadenosine + spermine(4+) <-> spermidine(3+) + S-adenosylmethioninaminium | intracellular | 2.5.1.16, 2.5.1.22 | VDBG_00523 | -
S-adenosylmethioninamine:cadaverine 3-aminopropyltransferase | H(+) + 5'-S-methyl-5'-thioadenosine + aminopropylcadaverine <-> S-adenosylmethioninaminium + cadaverine | intracellular | 2.5.1.16 | VDBG_00523 | -